Exopolysaccharide biosynthesis - Capnocytophaga cynodegmi
KEGG pathway ccyn00543
Organism: Capnocytophaga cynodegmi (Prokaryotes > Bacteria > Bacteroidota > Capnocytophaga)
Projected from a reference pathway through KEGG orthologs, so not all of it need apply to this organism.
Class: Metabolism > Glycan biosynthesis and metabolism

Extracellular polysaccharides or exopolysaccharides (EPS) are diverse macromolecules synthesized by microorganisms and secreted into the surrounding environment. Major parts of biofilms for bacterial communities are formed by exopolysaccharides, such as colonic acid, alginate, Psl polysaccharide, poly-N-acetyl-glucosamine and vibrio polysaccharide. Other examples of EPSs include amylovoran and stewartan in plant-pathogenic bacteria, as well as industrially used xanthan.

[Genes]
* CGC48_06255: UDP-GlcNAc:undecaprenyl-phosphate/decaprenyl-phosphate GlcNAc-1-phosphate transferase [K02851; EC 2.7.8.33, 2.7.8.35]
* CGC48_08230: alginate O-acetyltransferase complex protein AlgI [K19294]
* CGC48_08560: alginate O-acetyltransferase complex protein AlgI [K19294]
